LPS core biosynthesis in Zophobihabitans entericus

Class: Bacterial outer membrane biogenesis. Proteins placed by automatic annotation (unreviewed entries).

Member: D-glycero-beta-D-manno-heptose 1-phosphate adenylyltransferase (EC 2.7.7.70); D-glycero-beta-D-manno-heptose-7-phosphate kinase (EC 2.7.1.167). Genes: hldE (IPMB12_11290, A0A6G9IDA7)
  D-glycero-beta-D-manno-heptose 1-phosphate + ATP + H(+) = ADP-D-glycero-beta-D-manno-heptose + diphosphate [RHEA:27465]
  D-glycero-beta-D-manno-heptose 7-phosphate + ATP = D-glycero-beta-D-manno-heptose 1,7-bisphosphate + ADP + H(+) [RHEA:27473]
Member: lipid IVA 3-deoxy-D-manno-octulosonic acid transferase (EC 2.4.99.12). Genes: waaA (IPMB12_11600, A0A6G9IEZ9)
  lipid IVA (E. coli) + CMP-3-deoxy-beta-D-manno-octulosonate = alpha-Kdo-(2->6)-lipid IVA (E. coli) + CMP + H(+) [RHEA:28066]
